Pathway: Butanoate metabolism - Shewanella yunxiaonensis
KEGG pathway syk00650
Organism: Shewanella yunxiaonensis (Prokaryotes > Bacteria > other Gammaproteobacteria > Shewanella)
The steps and any description are KEGG's general ones. This genome's genes are matched to them by orthology.
Class: Metabolism > Carbohydrate metabolism

Reactions:
  Acetyl-CoA <=> Acetoacetyl-CoA. 2 Acetyl-CoA <=> CoA + Acetoacetyl-CoA (R00238, EC 2.3.1.9). Catalysed by acetyl-CoA C-acetyltransferase: KDN34_10760.
  (S)-3-Hydroxy-3-methylglutaryl-CoA => Acetoacetate + Acetyl-CoA. (S)-3-Hydroxy-3-methylglutaryl-CoA <=> Acetyl-CoA + Acetoacetate (R01360, EC 4.1.3.4). Catalysed by hydroxymethylglutaryl-CoA lyase: KDN34_04940.
  Succinate semialdehyde => Succinate. Succinate semialdehyde + NAD+ + H2O <=> Succinate + NADH + H+ (R00713, EC 1.2.1.16). Catalysed by succinate-semialdehyde dehydrogenase / glutarate-semialdehyde dehydrogenase: KDN34_07565, gabD (KDN34_12745).
  Succinate semialdehyde => Succinate. Succinate semialdehyde + NADP+ + H2O <=> Succinate + NADPH + H+ (R00714, EC 1.2.1.16, 1.2.1.79). Catalysed by succinate-semialdehyde dehydrogenase / glutarate-semialdehyde dehydrogenase: KDN34_07565, gabD.
  Acetoacetate <=> Acetoacetyl-CoA. Succinyl-CoA + Acetoacetate <=> Succinate + Acetoacetyl-CoA (R00410, EC 2.8.3.5). Catalysed by 3-oxoacid CoA-transferase subunit A: KDN34_04935; 3-oxoacid CoA-transferase subunit B: KDN34_04930.
  Succinate <=> Fumarate. Quinone + Succinate <=> Hydroquinone + Fumarate (R02164, EC 1.3.5.1). Catalysed by succinate dehydrogenase flavoprotein subunit: KDN34_01930; succinate dehydrogenase flavoprotein subunit: sdhA (KDN34_06455); succinate dehydrogenase iron-sulfur subunit: KDN34_06460; succinate dehydrogenase cytochrome b subunit: sdhC (KDN34_06445); succinate dehydrogenase membrane anchor subunit: sdhD (KDN34_06450); succinate dehydrogenase flavoprotein subunit: frdA (KDN34_13970); succinate dehydrogenase iron-sulfur subunit: KDN34_13965; succinate dehydrogenase subunit C: frdC (KDN34_13960); succinate dehydrogenase subunit D: frdD (KDN34_13955); succinate dehydrogenase iron-sulfur subunit: KDN34_01935; succinate dehydrogenase subunit C: KDN34_01925.
  Fumarate <=> Succinate. Succinate + 2 Ferricytochrome c <=> Fumarate + 2 Ferrocytochrome c (R13137, EC 1.3.2.4). Catalysed by fumarate reductase (cytochrome): KDN34_13800.
  Pyruvate => Acetyl-CoA. Acetyl-CoA + Formate <=> CoA + Pyruvate (R00212, EC 2.3.1.54). Catalysed by formate C-acetyltransferase: pflB (KDN34_07065).
  Pyruvate => (S)-2-Acetolactate. (S)-2-Acetolactate + CO2 <=> 2 Pyruvate (R00226, EC 2.2.1.6). Catalysed by acetolactate synthase I/II/III large subunit: KDN34_01530, KDN34_10185; acetolactate synthase I/III small subunit: ilvN (KDN34_10190); acetolactate synthase II small subunit: ilvM (KDN34_01535).
  Crotonoyl-CoA => Butanoyl-CoA. Butanoyl-CoA + NAD+ <=> Crotonoyl-CoA + NADH + H+ (R01171, EC 1.3.1.44). Catalysed by enoyl-[acyl-carrier protein] reductase / trans-2-enoyl-CoA reductase (NAD+): KDN34_10550.
  Crotonoyl-CoA <=> (S)-3-Hydroxybutanoyl-CoA. (S)-3-Hydroxybutanoyl-CoA <=> Crotonoyl-CoA + H2O (R03026, EC 4.2.1.17). Catalysed by 3-hydroxyacyl-CoA dehydrogenase / enoyl-CoA hydratase / 3-hydroxybutyryl-CoA epimerase: fadJ (KDN34_10235); 3-hydroxyacyl-CoA dehydrogenase / enoyl-CoA hydratase / 3-hydroxybutyryl-CoA epimerase / enoyl-CoA isomerase: fadB (KDN34_00060).
  (S)-3-Hydroxybutanoyl-CoA <=> Acetoacetyl-CoA. (S)-3-Hydroxybutanoyl-CoA + NAD+ <=> Acetoacetyl-CoA + NADH + H+ (R01975, EC 1.1.1.35). Catalysed by 3-hydroxyacyl-CoA dehydrogenase / enoyl-CoA hydratase / 3-hydroxybutyryl-CoA epimerase: fadJ; 3-hydroxyacyl-CoA dehydrogenase / enoyl-CoA hydratase / 3-hydroxybutyryl-CoA epimerase / enoyl-CoA isomerase: fadB.
  (S)-3-Hydroxybutanoyl-CoA <=> (R)-3-Hydroxybutanoyl-CoA (R03276, EC 5.1.2.3). Catalysed by 3-hydroxyacyl-CoA dehydrogenase / enoyl-CoA hydratase / 3-hydroxybutyryl-CoA epimerase: fadJ; 3-hydroxyacyl-CoA dehydrogenase / enoyl-CoA hydratase / 3-hydroxybutyryl-CoA epimerase / enoyl-CoA isomerase: fadB.

Compounds on the reference map, across all species:
Pyruvate; Acetyl-CoA; L-Glutamate; 2-Oxoglutarate; Succinate; Succinyl-CoA; Fumarate; Methanol; Butanoyl-CoA; Acetoacetate; Acetone; Succinate semialdehyde; Butanoic acid; Acetoacetyl-CoA; 4-Aminobutanoate; (S)-3-Hydroxy-3-methylglutaryl-CoA; (R)-Malate; Diacetyl; (R)-Acetoin; Crotonoyl-CoA; 4-Hydroxybutanoic acid; (R)-3-Hydroxybutanoate; (S)-3-Hydroxybutanoyl-CoA; Maleic acid; Butanal; (S)-Acetoin; Propan-2-ol; Vinylacetyl-CoA; Glutaconyl-1-CoA; Butanoylphosphate; 2-Hydroxyglutarate; (R,R)-Butane-2,3-diol; (S,S)-Butane-2,3-diol; 2-Hydroxyglutaryl-CoA; (R)-3-Hydroxybutanoyl-CoA; (R)-3-((R)-3-Hydroxybutanoyloxy)butanoate; (S)-2-Acetolactate; 1-Butanol; Poly-beta-hydroxybutyrate; 3-Butynoate; 3-Butyn-1-al; 3-Butyn-1-ol; 4-Hydroxybutyryl-CoA; Methyl acetate; meso-2,3-Butanediol; Propane; Butane

Related pathways:
  Glycolysis / Gluconeogenesis; Citrate cycle (TCA cycle); Alanine, aspartate and glutamate metabolism; Arginine and proline metabolism; Pyruvate metabolism; Vitamin B6 metabolism
